D-ribose degradation in Kushneria phosphatilytica

Class: Carbohydrate metabolism. Proteins placed by automatic annotation (unreviewed entries).

Sub-pathway: D-ribose 5-phosphate from beta-D-ribopyranose
Step 1 of 2: D-ribose pyranase (EC 5.4.99.62). Genes: rbsD (FY550_15950, A0A1S1NT52)
  beta-D-ribopyranose = beta-D-ribofuranose [RHEA:25432]
Step 2 of 2: ribokinase (EC 2.7.1.15). Genes: rbsK (FY550_15955, A0A1S1NV65)
  D-ribose + ATP = D-ribose 5-phosphate + ADP + H(+) [RHEA:13697]
